Cell cycle organisation > DNA replication > telomere replication > telomerase ribonucleoprotein complex > associated TERT:POT-interacting component ARM
Saccharum spontaneum, MapMan bin assignment (PLAZA 5.0)

Identifier: 13.2.5.1.3
Parent bin: Cell cycle organisation > DNA replication > telomere replication > telomerase ribonucleoprotein complex

Genes assigned to this bin (2):
- Sspon.04G0002810-1A
- Sspon.04G0002810-2C
